Glyoxylate and dicarboxylate metabolism in Paraburkholderia fungorum
Subsystem of Paraburkholderia_fungorum_MAG_01_testmultiplegenomes (TheMEMOLab/SalmonMicrobialGenomeAtlas_SMGA), a genome-scale metabolic model of Paraburkholderia fungorum. It holds 10 reactions and 18 genes.

reaction | equation | compartment | EC | gene rule | PMID
Formate Dehydrogenase | Formate + NAD+ -> CO2 + NADH | cytosol | 1.2.1.2 | Paraburkholderia_fungorum_MAG_01__testmultiplegenomes.RAST.CDS.1193 or Paraburkholderia_fungorum_MAG_01__testmultiplegenomes.RAST.CDS.1192 or Paraburkholderia_fungorum_MAG_01__testmultiplegenomes.RAST.CDS.1190 or Paraburkholderia_fungorum_MAG_01__testmultiplegenomes.RAST.CDS.1191 | -
glu-L[c]:ferredoxin oxidoreductase (transaminating) | Oxidized ferredoxin + 2 L-glutamate <-> 2-Oxoglutarate + Reduced ferredoxin + L-glutamine | cytosol | - | Paraburkholderia_fungorum_MAG_01__testmultiplegenomes.RAST.CDS.1061 | -
Phosphoglycolate Phosphatase | 2-phosphonatoglycolate(3-) + H2O -> glycolate + phosphate | cytosol | 3.1.3.18 | Paraburkholderia_fungorum_MAG_01__testmultiplegenomes.RAST.CDS.1764 or Paraburkholderia_fungorum_MAG_01__testmultiplegenomes.RAST.CDS.1196 or Paraburkholderia_fungorum_MAG_01__testmultiplegenomes.RAST.CDS.1196 or Paraburkholderia_fungorum_MAG_01__testmultiplegenomes.RAST.CDS.499 | -
Glycolate oxidase | glycolate + O2 -> glyoxylate + Hydrogen peroxide | cytosol | 1.1.3.15 | Paraburkholderia_fungorum_MAG_01__testmultiplegenomes.RAST.CDS.2001 | -
Glyoxylate Oxidase | glyoxylate + H2O + NAD+ -> 2 H+ + NADH + oxalate(2-) | cytosol | - | Paraburkholderia_fungorum_MAG_01__testmultiplegenomes.RAST.CDS.780 or Paraburkholderia_fungorum_MAG_01__testmultiplegenomes.RAST.CDS.1442 or Paraburkholderia_fungorum_MAG_01__testmultiplegenomes.RAST.CDS.1228 or Paraburkholderia_fungorum_MAG_01__testmultiplegenomes.RAST.CDS.1515 or Paraburkholderia_fungorum_MAG_01__testmultiplegenomes.RAST.CDS.2208 or Paraburkholderia_fungorum_MAG_01__testmultiplegenomes.RAST.CDS.1016 | -
Glycolate dehydrogenase (NAD) | glyoxylate + H+ + NADH -> glycolate + NAD+ | cytosol | 1.1.1.26, 1.1.1.29, 1.1.1.79 | Paraburkholderia_fungorum_MAG_01__testmultiplegenomes.RAST.CDS.508 | -
Glycolate oxidase | glycolate + Ubiquinone-8 -> glyoxylate + Ubiquinol-8 | cytosol | - | Paraburkholderia_fungorum_MAG_01__testmultiplegenomes.RAST.CDS.2003 and Paraburkholderia_fungorum_MAG_01__testmultiplegenomes.RAST.CDS.2001 and Paraburkholderia_fungorum_MAG_01__testmultiplegenomes.RAST.CDS.2002 | -
Glycolate Dehydrogenase (NADP) | glyoxylate + H+ + NADPH -> glycolate + NADP+ | cytosol | 1.1.1.79 | Paraburkholderia_fungorum_MAG_01__testmultiplegenomes.RAST.CDS.508 or Paraburkholderia_fungorum_MAG_01__testmultiplegenomes.RAST.CDS.508 | -
Glycolate oxidase | glycolate + Menaquinone 8 -> glyoxylate + Menaquinol 8 | cytosol | - | Paraburkholderia_fungorum_MAG_01__testmultiplegenomes.RAST.CDS.2002 and Paraburkholderia_fungorum_MAG_01__testmultiplegenomes.RAST.CDS.2001 and Paraburkholderia_fungorum_MAG_01__testmultiplegenomes.RAST.CDS.2003 | -
Glycolate oxidase | 2-Demethylmenaquinone 8 + glycolate -> 2-Demethylmenaquinol 8 + glyoxylate | cytosol | - | Paraburkholderia_fungorum_MAG_01__testmultiplegenomes.RAST.CDS.2001 and Paraburkholderia_fungorum_MAG_01__testmultiplegenomes.RAST.CDS.2003 and Paraburkholderia_fungorum_MAG_01__testmultiplegenomes.RAST.CDS.2002 | -

Genes: Paraburkholderia_fungorum_MAG_01__testmultiplegenomes.RAST.CDS.1193, Paraburkholderia_fungorum_MAG_01__testmultiplegenomes.RAST.CDS.1192, Paraburkholderia_fungorum_MAG_01__testmultiplegenomes.RAST.CDS.1190, Paraburkholderia_fungorum_MAG_01__testmultiplegenomes.RAST.CDS.1191, Paraburkholderia_fungorum_MAG_01__testmultiplegenomes.RAST.CDS.1061, Paraburkholderia_fungorum_MAG_01__testmultiplegenomes.RAST.CDS.780, Paraburkholderia_fungorum_MAG_01__testmultiplegenomes.RAST.CDS.1442, Paraburkholderia_fungorum_MAG_01__testmultiplegenomes.RAST.CDS.1228, Paraburkholderia_fungorum_MAG_01__testmultiplegenomes.RAST.CDS.1515, Paraburkholderia_fungorum_MAG_01__testmultiplegenomes.RAST.CDS.2208, Paraburkholderia_fungorum_MAG_01__testmultiplegenomes.RAST.CDS.1016, Paraburkholderia_fungorum_MAG_01__testmultiplegenomes.RAST.CDS.508, Paraburkholderia_fungorum_MAG_01__testmultiplegenomes.RAST.CDS.2001, Paraburkholderia_fungorum_MAG_01__testmultiplegenomes.RAST.CDS.2003, Paraburkholderia_fungorum_MAG_01__testmultiplegenomes.RAST.CDS.2002, Paraburkholderia_fungorum_MAG_01__testmultiplegenomes.RAST.CDS.1764, Paraburkholderia_fungorum_MAG_01__testmultiplegenomes.RAST.CDS.1196, Paraburkholderia_fungorum_MAG_01__testmultiplegenomes.RAST.CDS.499